Organism: Schrenkiella parvula
Source: MapMan bin assignment (PLAZA 5.0)

Genes assigned to this bin (9):
Sp4g22500, Sp4g20650, Sp5g06540, Sp4g22660, Sp6g40670, Sp4g22510, Sp5g28100, Sp3g09360, Sp6g40880

MapMan bin: Cell wall organisation > hemicellulose > xylan > modification and degradation > xylan O-acetyltransferase (XOAT)
Identifier: 21.2.2.2.2
Parent bin: Cell wall organisation > hemicellulose > xylan > modification and degradation
